Organism: Helianthus annuus
Source: MapMan bin assignment (PLAZA 5.0)

Genes assigned to this bin (2):
- HanXRQChr02g0045331
- HanXRQChr16g0516751

MapMan bin: Protein biosynthesis > ribosome biogenesis > rRNA biosynthesis > ITS2 rRNA removal > polynucleotide kinase (GRC3)
Identifier: 17.1.1.9.2
Parent bin: Protein biosynthesis > ribosome biogenesis > rRNA biosynthesis > ITS2 rRNA removal
